Organism: Sus scrofa

Ligands in cell-cell communication lists:
GCG (Pro-glucagon): listed by ConnectomeDB2025; inferred from the human pair; PMID 11738243, 9990065

Receptor: GLP2R